Malonyl-CoA biosynthesis in Saccharomonospora glauca K62

Class: Lipid metabolism. Proteins placed by automatic annotation (unreviewed entries).

Sub-pathway: malonyl-CoA from acetyl-CoA
Step 1 of 1: acetyl-CoA carboxytransferase (EC 2.1.3.15). Genes: SacglDRAFT_02327 (I1D2P8)
  N(6)-carboxybiotinyl-L-lysyl-[protein] + acetyl-CoA = N(6)-biotinyl-L-lysyl-[protein] + malonyl-CoA [RHEA:54728]
